A KEGG organism pathway
Organism: Acinetobacter guillouiae (Prokaryotes > Bacteria > other Gammaproteobacteria > Acinetobacter)
Derived from the reference map by orthology, which does not show that the pathway is active here.

[Reactions]
5-Oxopentanoate <=> Glutarate. 5-Oxopentanoate + NAD+ + H2O <=> Glutarate + NADH + H+ (R02401, EC 1.2.1.20). Catalysed by succinate-semialdehyde dehydrogenase / glutarate-semialdehyde dehydrogenase: gabD (AS4_16370), gabD (AS4_29900), gabD (AS4_34390).
Glutaryl-CoA => Crotonoyl-CoA. Glutaryl-CoA + Electron-transferring flavoprotein <=> Crotonoyl-CoA + Reduced electron-transferring flavoprotein + CO2 (R02488, EC 1.3.8.6). Catalysed by glutaryl-CoA dehydrogenase: gcdH (AS4_20150).
Crotonoyl-CoA => (S)-3-Hydroxybutanoyl-CoA. (S)-3-Hydroxybutanoyl-CoA <=> Crotonoyl-CoA + H2O (R03026, EC 4.2.1.17). Catalysed by enoyl-CoA hydratase: dcaE (AS4_15930), AS4_21910, paaF (AS4_34700); 3-hydroxyacyl-CoA dehydrogenase / enoyl-CoA hydratase / 3-hydroxybutyryl-CoA epimerase: fadJ (AS4_36740); 3-hydroxyacyl-CoA dehydrogenase / enoyl-CoA hydratase / 3-hydroxybutyryl-CoA epimerase / enoyl-CoA isomerase: fadB (AS4_02680).
(S)-3-Hydroxybutanoyl-CoA <=> Acetoacetyl-CoA. (S)-3-Hydroxybutanoyl-CoA + NAD+ <=> Acetoacetyl-CoA + NADH + H+ (R01975, EC 1.1.1.35). Catalysed by 3-hydroxyacyl-CoA dehydrogenase / enoyl-CoA hydratase / 3-hydroxybutyryl-CoA epimerase: fadJ; 3-hydroxyacyl-CoA dehydrogenase / enoyl-CoA hydratase / 3-hydroxybutyryl-CoA epimerase / enoyl-CoA isomerase: fadB.
Acetoacetyl-CoA => Acetyl-CoA. 2 Acetyl-CoA <=> CoA + Acetoacetyl-CoA (R00238, EC 2.3.1.9). Catalysed by acetyl-CoA C-acetyltransferase: AS4_07320, atoB (AS4_16100), AS4_25470, AS4_36750.
L-Lysine <=> D-Lysine (R00460, EC 5.1.1.10). Catalysed by amino-acid racemase: AS4_00370.
[Dihydrolipoyllysine-residue succinyltransferase] S-glutaryldihydrolipoyllysine => Glutaryl-CoA. Glutaryl-CoA + Enzyme N6-(dihydrolipoyl)lysine <=> CoA + [Dihydrolipoyllysine-residue succinyltransferase] S-glutaryldihydrolipoyllysine (R02571, EC 2.3.1.61). Catalysed by 2-oxoglutarate dehydrogenase E2 component (dihydrolipoamide succinyltransferase): sucB (AS4_32100).
Enzyme N6-(dihydrolipoyl)lysine => Enzyme N6-(lipoyl)lysine. Enzyme N6-(dihydrolipoyl)lysine + NAD+ <=> Enzyme N6-(lipoyl)lysine + NADH + H+ (R07618, EC 1.8.1.4). Catalysed by dihydrolipoyl dehydrogenase: AS4_05230, lpd (AS4_32090), acoD (AS4_33540).
4-Trimethylammoniobutanal => 4-Trimethylammoniobutanoate. 4-Trimethylammoniobutanal + NAD+ + H2O <=> 4-Trimethylammoniobutanoate + NADH + H+ (R03283, EC 1.2.1.3). Catalysed by aldehyde dehydrogenase (NAD+): AS4_21680, pcd (AS4_29610).

The pathway described above: Lysine degradation - Acinetobacter guillouiae
KEGG pathway agu00310
Class: Metabolism > Amino acid metabolism
